Purine nucleoside salvage in Massiliimicrobium timonense

Class: Purine metabolism. Proteins placed by automatic annotation (unreviewed entries).

Member: purine-nucleoside phosphorylase (EC 2.4.2.1). Genes: B5E75_13420 (A0A1Y4SND3)
  a purine 2'-deoxy-D-ribonucleoside + phosphate = a purine nucleobase + 2-deoxy-alpha-D-ribose 1-phosphate [RHEA:36431]
